L-histidine biosynthesis in Kiloniella spongiae

Class: Amino-acid biosynthesis. Proteins placed by automatic annotation (unreviewed entries).

Sub-pathway: L-histidine from 5-phospho-alpha-D-ribose 1-diphosphate
Step 1 of 9: ATP phosphoribosyltransferase (EC 2.4.2.17). Genes: hisG (WH96_13215, A0A0H2MTX7)
  1-(5-phospho-beta-D-ribosyl)-ATP + diphosphate = 5-phospho-alpha-D-ribose 1-diphosphate + ATP [RHEA:18473]
Step 2 of 9: phosphoribosyl-ATP diphosphatase (EC 3.6.1.31). Genes: hisE (WH96_10565, A0A0H2MJF0)
  1-(5-phospho-beta-D-ribosyl)-ATP + H2O = 1-(5-phospho-beta-D-ribosyl)-5'-AMP + diphosphate + H(+) [RHEA:22828]
Step 3 of 9: phosphoribosyl-AMP cyclohydrolase (EC 3.5.4.19); phosphoribosyl-ATP diphosphatase (EC 3.6.1.31). Genes: hisI (WH96_06980, A0A0H2MXC2)
  1-(5-phospho-beta-D-ribosyl)-5'-AMP + H2O = 1-(5-phospho-beta-D-ribosyl)-5-[(5-phospho-beta-D-ribosylamino)methylideneamino]imidazole-4-carboxamide [RHEA:20049]
  1-(5-phospho-beta-D-ribosyl)-ATP + H2O = 1-(5-phospho-beta-D-ribosyl)-5'-AMP + diphosphate + H(+) [RHEA:22828]
Step 4 of 9: 1-(5-phosphoribosyl)-5-[(5-phosphoribosylamino)methylideneamino]imidazole-4-carboxamide isomerase (EC 5.3.1.16). Genes: hisA (WH96_10555, A0A0H2MVZ2)
  1-(5-phospho-beta-D-ribosyl)-5-[(5-phospho-beta-D-ribosylamino)methylideneamino]imidazole-4-carboxamide = 5-[(5-phospho-1-deoxy-D-ribulos-1-ylimino)methylamino]-1-(5-phospho-beta-D-ribosyl)imidazole-4-carboxamide [RHEA:15469]
Step 5 of 9: imidazole glycerol-phosphate synthase (EC 4.3.2.10). Genes: hisF (WH96_10560, A0A0H2MF94)
  5-[(5-phospho-1-deoxy-D-ribulos-1-ylimino)methylamino]-1-(5-phospho-beta-D-ribosyl)imidazole-4-carboxamide + L-glutamine = D-erythro-1-(imidazol-4-yl)glycerol 3-phosphate + 5-amino-1-(5-phospho-beta-D-ribosyl)imidazole-4-carboxamide + L-glutamate + H(+) [RHEA:24793]
Step 5 of 9: imidazole glycerol-phosphate synthase (EC 4.3.2.10); glutaminase (EC 3.5.1.2). Genes: hisH (WH96_10545, A0A0H2ME93)
  5-[(5-phospho-1-deoxy-D-ribulos-1-ylimino)methylamino]-1-(5-phospho-beta-D-ribosyl)imidazole-4-carboxamide + L-glutamine = D-erythro-1-(imidazol-4-yl)glycerol 3-phosphate + 5-amino-1-(5-phospho-beta-D-ribosyl)imidazole-4-carboxamide + L-glutamate + H(+) [RHEA:24793]
  L-glutamine + H2O = L-glutamate + NH4(+) [RHEA:15889]
Step 6 of 9: imidazoleglycerol-phosphate dehydratase (EC 4.2.1.19). Genes: hisB (WH96_10540, A0A0H2MES8)
  D-erythro-1-(imidazol-4-yl)glycerol 3-phosphate = 3-(imidazol-4-yl)-2-oxopropyl phosphate + H2O [RHEA:11040]
Step 7 of 9: histidinol-phosphate transaminase (EC 2.6.1.9). Genes: hisC (WH96_02435, A0A0H2MIZ2)
  L-histidinol phosphate + 2-oxoglutarate = 3-(imidazol-4-yl)-2-oxopropyl phosphate + L-glutamate [RHEA:23744]
Step 8 of 9: histidinol-phosphatase (EC 3.1.3.15). Genes: WH96_02685 (A0A0H2MNW5)
  L-histidinol phosphate + H2O = L-histidinol + phosphate [RHEA:14465]
Step 9 of 9: histidinol dehydrogenase (EC 1.1.1.23). Genes: hisD (WH96_13210, A0A0H2MC70)
  L-histidinol + 2 NAD(+) + H2O = L-histidine + 2 NADH + 3 H(+) [RHEA:20641]

Not placed at a step:
Other members. Genes: hisZ (WH96_00685, A0A0H2MI89)
